# Polyketide sugar unit biosynthesis - Porphyromonas somerae
KEGG pathway psoe00523
Organism: Porphyromonas somerae (Prokaryotes > Bacteria > Bacteroidota > Porphyromonas)
Derived from the reference map by orthology, which does not show that the pathway is active here.
Class: Metabolism > Metabolism of terpenoids and polyketides

dTDP-L-Rha biosynthesis, Glc-1P => dTDP-L-Rha (module M00793, complete in this genome):
Step 1: D-Glucose 1-phosphate => dTDP-glucose. dTTP + D-Glucose 1-phosphate <=> Diphosphate + dTDP-glucose (R02328, EC 2.7.7.24). Catalysed by glucose-1-phosphate thymidylyltransferase: rmlA (CE91St14_11260).
Step 2: dTDP-glucose => dTDP-4-oxo-6-deoxy-D-glucose. dTDP-glucose <=> dTDP-4-oxo-6-deoxy-D-glucose + H2O (R06513, EC 4.2.1.46). Catalysed by dTDP-glucose 4,6-dehydratase: CE91St14_04140.
Step 3: dTDP-4-oxo-6-deoxy-D-glucose <=> dTDP-4-dehydro-beta-L-rhamnose (R06514, EC 5.1.3.13). Catalysed by dTDP-4-dehydrorhamnose 3,5-epimerase: CE91St14_04050.
Step 4: dTDP-4-dehydro-beta-L-rhamnose => dTDP-L-rhamnose. dTDP-L-rhamnose + NADP+ <=> dTDP-4-dehydro-beta-L-rhamnose + NADPH + H+ (R02777, EC 1.1.1.133). Catalysed by dTDP-4-dehydrorhamnose reductase: CE91St14_16330.

Compounds on the reference map, across all species:
D-Glucose 1-phosphate; dTDP-4-dehydro-beta-L-rhamnose; dTDP-glucose; dTDP-6-deoxy-beta-L-talose; dTDP-L-rhamnose; dTDP-4-amino-4,6-dideoxy-D-glucose; dTDP-D-glucuronate; dTDP-3,4-dioxo-2,6-dideoxy-D-glucose; dTDP-D-fucose; dTDP-4-dimethylamino-4,6-dideoxy-5-C-methyl-D-allose; dTDP-4-oxo-5-C-methyl-L-rhamnose; dTDP-4-amino-4,6-dideoxy-5-C-methyl-D-allose; dTDP-4-oxo-6-deoxy-D-glucose; dTDP-3-oxo-6-deoxy-D-glucose; dTDP-3-oxo-4,6-dideoxy-D-glucose; dTDP-3-amino-3,4,6-trideoxy-D-glucose; dTDP-D-desosamine; dTDP-6-deoxy-D-allose; dTDP-3-methyl-4-oxo-2,6-dideoxy-L-allose; dTDP-L-mycarose; Maltol; dTDP-L-megosamine; dTDP-L-olivose; dTDP-L-oleandrose; dTDP-4-oxo-2,6-dideoxy-D-glucose; dTDP-3-amino-3,6-dideoxy-D-glucose; dTDP-4-oxo-6-deoxy-D-allose; dTDP-4-oxo-2,6-dideoxy-L-mannose; dTDP-4-oxo-2,6-dideoxy-D-allose; dTDP-D-mycaminose; dTDP-3-amino-2,3,6-trideoxy-4-keto-D-glucose; dTDP-5-dimethyl-L-lyxose; dTDP-3-oxo-2,6-dideoxy-D-glucose; dTDP-2,6-dideoxy-D-kanosamine; dTDP-D-angolosamine; dTDP-4-oxo-2,3,6-trideoxy-D-glucose; dTDP-4-amino-2,3,4,6-tetradeoxy-D-glucose; dTDP-D-forosamine; dTDP-3-methyl-4-oxo-2,6-dideoxy-D-glucose; dTDP-3-amino-3,6-dideoxy-alpha-D-galactopyranose; dTDP-3-dimethylamino-3,6-dideoxy-alpha-D-galactopyranose; dTDP-3-dehydro-6-deoxy-alpha-D-galactopyranose; dTDP-3-acetamido-3,6-dideoxy-alpha-D-galactopyranose; dTDP-alpha-D-fucofuranose; dTDP-3-O-methyl-4-oxo-2,6-dideoxy-L-mannose; dTDP-3-N,N-dimethylamino-2,3,6-trideoxy-4-keto-D-glucose; dTDP-3-N,N-dimethylamino-4-oxo-2,3,6-trideoxy-L-allose; dTDP-4-hydroxyamino-4,6-dideoxy-alpha-D-glucose; dTDP-4-deoxy-4-thio-alpha-D-digitoxose; dTDP-3-O-methyl-beta-L-rhamnose; dTDP-4-oxo-alpha-D-xylose; dTDP-4-oxo-2-deoxy-alpha-D-pentos-2-ene; dTDP-4-oxo-2-deoxy-beta-L-xylose; dTDP-4-amino-2,4-dideoxy-beta-L-xylose; dTDP-4-methylamino-2,4-dideoxy-beta-L-xylose; dTDP-4-ethylamino-3-O-methyl-2,4-dideoxy-L-threo-pentopyranose; dTDP-3-methyl-4-oxo-alpha-D-ribopyranose; dTDP-madurosamine

Modules complete in this genome:
  dTDP-L-Rha biosynthesis, Glc-1P => dTDP-L-Rha (M00793)

Related pathways:
  Amino sugar and nucleotide sugar metabolism; Streptomycin biosynthesis
